EMBL GEMs Aromatoleum aromaticum EbN1: PHAs Metabolism
Organism: Aromatoleum aromaticum EbN1
24 reactions and 2 genes.
The model file names no subsystems; reactions are grouped by the subsystem or pathway that their identifiers have in BiGG, VMH, KEGG or MetaCyc, so a group may be only a fragment of its pathway.

1. 3 Hydroxyacyl ACPCoA Transacylase (3HAACOAT100)
   (R)-3-Hydroxydecanoyl-[acyl-carrier protein] + CoA <-> Acyl carrier protein + (R)-Hydroxydecanoyl-CoA  (cytosol)

2. 3 Hydroxyacyl ACPCoA Transacylase (3HAACOAT120)
   (R)-3-Hydroxydodecanoyl-[acyl-carrier protein] + CoA <-> Acyl carrier protein + (R)-3-Hydroxydodecanoyl-CoA  (cytosol)

3. 3 Hydroxyacyl ACPCoA Transacylase (3HAACOAT140)
   (R)-3-Hydroxytetradecanoyl-[acyl-carrier protein] + CoA <-> Acyl carrier protein + (R)-3-hydroxytetradecanoyl-coa  (cytosol)

4. 3 Hydroxyacyl ACPCoA Transacylase (3HAACOAT60)
   (R)-3-Hydroxyhexanoyl-[acyl-carrier protein] + CoA <-> Acyl carrier protein + (R)-Hydroxyhexanoyl-CoA  (cytosol)

5. 3 Hydroxyacyl ACPCoA Transacylase (3HAACOAT80)
   (R)-3-Hydroxyoctanoyl-[acyl-carrier protein] + CoA <-> Acyl carrier protein + (R)-Hydroxyoctanoyl-CoA  (cytosol)

6. PHAPC80
   (R)-Hydroxyoctanoyl-CoA + Medium-chain length Polyhydroxyalkanoate growing. -> CoA + C8:0-Medium-chain length Polyhydroxyalkanoate.  (cytosol)
   Genes: WP_011238479.1

7. DPHAPC80
   CoA + C8:0-Medium-chain length Polyhydroxyalkanoate. -> (R)-Hydroxyoctanoyl-CoA + Medium-chain length Polyhydroxyalkanoate growing.  (cytosol)

8. 3R  3 Hydroxyacyl CoANADP oxidoreductase (RHACOAR80), EC 1.1.1.36
   3-Oxooctanoyl-CoA + H+ + NADPH <-> NADP+ + (R)-Hydroxyoctanoyl-CoA  (cytosol)
   Genes: WP_011238907.1

9. PHAPC100
   (R)-Hydroxydecanoyl-CoA + Medium-chain length Polyhydroxyalkanoate growing. -> CoA + C10:0-Medium-chain length Polyhydroxyalkanoate.  (cytosol)
   Genes: WP_011238479.1

10. DPHAPC100
   CoA + C10:0-Medium-chain length Polyhydroxyalkanoate. -> (R)-Hydroxydecanoyl-CoA + Medium-chain length Polyhydroxyalkanoate growing.  (cytosol)

11. 3R  3 Hydroxyacyl CoANADP oxidoreductase (RHACOAR100), EC 1.1.1.36
   3-Oxodecanoyl-CoA + H+ + NADPH <-> NADP+ + (R)-Hydroxydecanoyl-CoA  (cytosol)
   Genes: WP_011238907.1

12. PHAPC120
   (R)-3-Hydroxydodecanoyl-CoA + Medium-chain length Polyhydroxyalkanoate growing. -> CoA + C12:0-Medium-chain length Polyhydroxyalkanoate.  (cytosol)
   Genes: WP_011238479.1

13. DPHAPC120
   CoA + C12:0-Medium-chain length Polyhydroxyalkanoate. -> (R)-3-Hydroxydodecanoyl-CoA + Medium-chain length Polyhydroxyalkanoate growing.  (cytosol)

14. R  Hydroxyacyl CoANADP oxidoreductase (RHACOAR120)
   3-Oxododecanoyl-CoA + H+ + NADPH <-> NADP+ + (R)-3-Hydroxydodecanoyl-CoA  (cytosol)
   Genes: WP_011238907.1

15. PHAPC121
   (R)-Hydroxydodecanoyl-5-en-CoA + Medium-chain length Polyhydroxyalkanoate growing. -> CoA + C12:1-Medium-chain length Polyhydroxyalkanoate.  (cytosol)
   Genes: WP_011238479.1

16. DPHAPC121
   CoA + C12:1-Medium-chain length Polyhydroxyalkanoate. -> (R)-Hydroxydodecanoyl-5-en-CoA + Medium-chain length Polyhydroxyalkanoate growing.  (cytosol)

17. PHAPC140
   (R)-3-hydroxytetradecanoyl-coa + Medium-chain length Polyhydroxyalkanoate growing. -> CoA + C14:0-Medium-chain length Polyhydroxyalkanoate.  (cytosol)
   Genes: WP_011238479.1

18. DPHAPC140
   CoA + C14:0-Medium-chain length Polyhydroxyalkanoate. -> (R)-3-hydroxytetradecanoyl-coa + Medium-chain length Polyhydroxyalkanoate growing.  (cytosol)

19. 3R  3 Hydroxyacyl CoANADP oxidoreductase (RHACOAR140), EC 1.1.1.36
   3-Oxotetradecanoyl-CoA + H+ + NADPH <-> NADP+ + (R)-3-hydroxytetradecanoyl-coa  (cytosol)
   Genes: WP_011238907.1

20. PHAPC141
   (R)-3-hydroxy-cis-myristol-7-eoyl-CoA + Medium-chain length Polyhydroxyalkanoate growing. -> CoA + C14:1-Medium-chain length Polyhydroxyalkanoate.  (cytosol)
   Genes: WP_011238479.1

21. DPHAPC141
   CoA + C14:1-Medium-chain length Polyhydroxyalkanoate. -> (R)-3-hydroxy-cis-myristol-7-eoyl-CoA + Medium-chain length Polyhydroxyalkanoate growing.  (cytosol)

22. PHAPC60
   (R)-Hydroxyhexanoyl-CoA + Medium-chain length Polyhydroxyalkanoate growing. -> CoA + C6:0-Medium-chain length Polyhydroxyalkanoate  (cytosol)
   Genes: WP_011238479.1

23. DPHAPC60
   CoA + C6:0-Medium-chain length Polyhydroxyalkanoate -> (R)-Hydroxyhexanoyl-CoA + Medium-chain length Polyhydroxyalkanoate growing.  (cytosol)

24. 3R  3 Hydroxyacyl CoANADP oxidoreductase (RHACOAR60), EC 1.1.1.36
   3-Oxohexanoyl-CoA + H+ + NADPH <-> NADP+ + (R)-Hydroxyhexanoyl-CoA  (cytosol)
   Genes: WP_011238907.1

Genes: WP_011238479.1, WP_011238907.1